# Insulin Signalling (SMP0108142, PW109183)

Organism: Mus musculus
Category: Protein

## Description
Insulin is responsible for the regulation of glucose levels in the body. It stimulates the storage of energy and inhibits the breakdown of high energy metabolites. Glycogen and lipid biosynthesis are upregulated, and conversely, glycogen and fatty acid metabolism are down-regulated. Insulin also modulates transcription and translation. Binding of insulin to the insulin receptor (IR) results in the activation of its tyrosine kinase activity leading to IR autophosphorylation. IR then phosphorylates several substrates that lead to the activation of an intracellular signalling cascade. IR activation leads to the activation of H-Ras, MAPK1-3, and PI3-kinase pathways. The activation of these pathways leads to modulation of key proteins in glycogen metabolism/lipid metabolism and transcription/translation.

## Steps
1. Insulin receptor substrate 4 (Irs4) => Insulin receptor substrate 4 (Irs4) (the change is not specified); catalyst: TBC domain-containing protein kinase-like protein (Tbck); EC 2.7.10.1; in Cytosol
2. Insulin receptor substrate 4 (Irs4) => Insulin receptor substrate 4 (Irs4) (the change is not specified); catalyst: TBC domain-containing protein kinase-like protein (Tbck); EC 2.7.10.1; in Cytosol
3. Phosphatidylinositol 4,5-bisphosphate 3-kinase (Pi4kb, Pik3r5) + Insulin receptor substrate 4 (Irs4) => Phosphatidylinositol 4,5-bisphosphate 3-kinase complex (Pik3r6, Pik3cg, Irs1, Irs2); spontaneous; in Cytosol
4. Ras-related protein Rab-36 (Rab36) + Phosphatidylinositol 4,5-bisphosphate 3-kinase complex (Pik3r6, Pik3cg, Irs1, Irs2) => Activated Phosphatidylinositol 4,5-bisphosphate 3-kinase complex (Hras, Pik3r6, Pik3cg, Irs1, Irs2); spontaneous; in Cytosol
5. Unknown + Endophilin-A3 (Sh3gl3) + Insulin receptor substrate 4 (Irs4) => GRB2-IRS-SHC complex (Sh3gl3, Irs4); spontaneous; in Cytosol
6. Ras-GEF domain-containing family member 1B (Rasgef1b) + GRB2-IRS-SHC complex (Sh3gl3, Irs4) => GRB2-SOS-IRS-SHC complex (Rasgef1b, Sh3gl3, Irs4); spontaneous; in Cytosol
7. Transport: D-Glucose [Extracellular Space] => D-Glucose [Cytosol]; transporter: Solute carrier family 2, facilitated glucose transporter member 12 (Slc2a12)
8. Unknown => Unknown (the change is not specified); catalyst: TBC domain-containing protein kinase-like protein (Tbck); EC 2.7.10.1; in Cytosol
9. Guanosine triphosphate + Ras-related protein Rab-36 (Rab36) => Guanosine diphosphate + Ras-related protein Rab-36 (Rab36); catalyst: GRB2-SOS-IRS-SHC complex (Irs4, Rasgef1b, Sh3gl3); in Cell Membrane
10. Receptor-interacting serine/threonine-protein kinase 4 (Ripk4) + Ras-related protein Rab-36 (Rab36) => RAF proto-oncogene serine/threonine-protein kinase recruited by GTPase HRas (Ripk4, Rab36); spontaneous; in Cell Membrane
11. Striated muscle-specific serine/threonine-protein kinase (Speg) => Striated muscle-specific serine/threonine-protein kinase (Speg) (the change is not specified); catalyst: STE20-like serine/threonine-protein kinase (Slk); EC 2.7.11.1; in Cytosol
12. Ribosomal protein S6 kinase alpha-2 (Rps6ka2) => Ribosomal protein S6 kinase alpha-2 (Rps6ka2) (the change is not specified); catalyst: RAF proto-oncogene serine/threonine-protein kinase recruited by GTPase HRas (Ripk4, Rab36); EC 2.7.11.1; in Cell Membrane
13. Ribosomal protein S6 kinase alpha-6 (Rps6ka6) => Ribosomal protein S6 kinase alpha-6 (Rps6ka6) (the change is not specified); catalyst: RAF proto-oncogene serine/threonine-protein kinase recruited by GTPase HRas (Ripk4, Rab36); EC 2.7.11.1; in Cell Membrane
14. Tyrosine-protein kinase Srms (Srms) => Tyrosine-protein kinase Srms (Srms) (the change is not specified); catalyst: Ribosomal protein S6 kinase alpha-6 (Rps6ka6); EC 2.7.12.2; in Cytosol
15. Tyrosine-protein kinase Srms (Srms) => Tyrosine-protein kinase Srms (Srms) (the change is not specified); catalyst: Ribosomal protein S6 kinase alpha-2 (Rps6ka2); EC 2.7.12.2; in Cytosol
16. PIP2(16:0/16:0) => PIP3(16:0/16:0); catalyst: Activated Phosphatidylinositol 4,5-bisphosphate 3-kinase complex (Irs2, Irs1, Pik3r6, Hras, Pik3cg); in Cytoplasm

## Regulation
Activation (+): Striated muscle-specific serine/threonine-protein kinase (Speg) [Cytoplasm]; GLUT4 activation by AKT; Solute carrier family 2, facilitated glucose transporter member 12 (Slc2a12) [Cell Membrane]
Activation (+): TBC domain-containing protein kinase-like protein (Tbck) [Cell Membrane]; Insulin (Ins1) [Extracellular Space]; Insulin receptor activation by insulin

## Linked pathways
Starch and Sucrose Metabolism (SMP0000058) via D-Glucose; Insulin receptor activation by insulin; GLUT4 activation by AKT

## Proteins
Insulin receptor substrate 4 (Irs4, Q9Z0Y7); Solute carrier family 2, facilitated glucose transporter member 12 (Slc2a12, Q8BFW9); Phosphoinositide 3-kinase regulatory subunit 5 (Pik3r5, Q5SW28); Phosphatidylinositol 4-kinase beta (Pi4kb, Q8BKC8); Phosphoinositide 3-kinase regulatory subunit 6 (Pik3r6, Q8K323); Phosphatidylinositol 4,5-bisphosphate 3-kinase catalytic subunit gamma isoform (Pik3cg, Q80V09); Insulin receptor substrate 1 (Irs1, P35569); Insulin receptor substrate 2 (Irs2, B9EJW3); GTPase HRas (Hras, Q811B9); STE20-like serine/threonine-protein kinase (Slk, O54988); TBC domain-containing protein kinase-like protein (Tbck, Q8BM85); Endophilin-A3 (Sh3gl3, Q62421); Striated muscle-specific serine/threonine-protein kinase (Speg, Q62407); Insulin-1 (Ins1, P01325); Ras-related protein Rab-36 (Rab36, Q8CAM5); Receptor-interacting serine/threonine-protein kinase 4 (Ripk4, Q9ERK0); Ras-GEF domain-containing family member 1B (Rasgef1b, Q8JZL7); Ribosomal protein S6 kinase alpha-6 (Rps6ka6, Q7TPS0); Ribosomal protein S6 kinase alpha-2 (Rps6ka2, Q9WUT3); Tyrosine-protein kinase Srms (Srms, Q62270)

## Metabolites
D-Glucose; Guanosine diphosphate; Guanosine triphosphate; PIP2(16:0/16:0); PIP3(16:0/16:0)